Organism: Amborella trichopoda
Source: MapMan bin assignment (PLAZA 5.0)

Genes assigned to this bin (2):
- ATR0193G019
- ATR0564G126

MapMan bin: Vesicle trafficking > ER export trafficking > protein cargo receptor activities > P24 GPI-anchor protein cargo receptor complex > component p24-delta
Identifier: 22.1.2.1.2
Parent bin: Vesicle trafficking > ER export trafficking > protein cargo receptor activities > P24 GPI-anchor protein cargo receptor complex
